Pathway: Ascorbate and aldarate metabolism - Trichophyton verrucosum
KEGG pathway tve00053
Organism: Trichophyton verrucosum (Eukaryotes > Fungi > Ascomycetes > Eurotiomycetes)
The steps and any description are KEGG's general ones. This genome's genes are matched to them by orthology.
Class: Metabolism > Carbohydrate metabolism

## Reactions
* D-Glucuronate <=> L-Gulonate. L-Gulonate + NADP+ <=> D-Glucuronate + NADPH + H+ (R01481, EC 1.1.1.2). Catalysed by alcohol dehydrogenase (NADP+): TRV_01564, TRV_03693, TRV_03831.
* L-Gulonate <=> L-Gulono-1,4-lactone. L-Gulono-1,4-lactone + H2O <=> L-Gulonate (R02933, EC 3.1.1.17). Catalysed by gluconolactonase: TRV_06456.
* myo-Inositol => D-Glucuronate. myo-Inositol + Oxygen <=> D-Glucuronate + H2O (R01184, EC 1.13.99.1). Catalysed by inositol oxygenase: TRV_01809.
* D-Glucuronolactone <=> D-Glucarate. D-Glucuronolactone + NAD+ + 2 H2O <=> D-Glucarate + NADH + H+ (R02957, EC 1.2.1.3). Catalysed by aldehyde dehydrogenase (NAD+): TRV_00129, TRV_03424.
* 2,5-Dioxopentanoate <=> 2-Oxoglutarate. 2,5-Dioxopentanoate + NADP+ + H2O <=> 2-Oxoglutarate + NADPH + H+ (R00264, EC 1.2.1.3). Catalysed by aldehyde dehydrogenase (NAD+): TRV_00129, TRV_03424.
* D-Arabinono-1,4-lactone => Dehydro-D-arabinono-1,4-lactone. D-Arabinono-1,4-lactone + Oxygen <=> Dehydro-D-arabinono-1,4-lactone + Hydrogen peroxide (R02715, EC 1.1.3.37). Catalysed by D-arabinono-1,4-lactone oxidase: TRV_07142.
